One subsystem of AGORA2 Clostridiales incertae sedis nov ERR1022334, a genome-scale metabolic model of Clostridiales incertae sedis nov ERR1022334, version 2.01: 18 reactions and 13 genes.

1. L-aspartate oxidase, EC 1.4.3.16
   L-aspartate + Water + O2 => Hydrogen peroxide + Ammonium + Oxaloacetate  (cytosol)
   Genes: Clostridiales_incertae_sedis_nov_ERR1022334.RAST.CDS.1037

2. L-aspartate oxidase, EC 1.4.3.16
   L-aspartate + Fumarate => proton + Iminoaspartate + Succinate  (cytosol)

3. quinolinate synthase, EC 4.1.99.-
   Dihydroxyacetone phosphate + Iminoaspartate => 2 Water + hydrogenphosphate + quinolinate(2-)  (cytosol)
   Genes: Clostridiales_incertae_sedis_nov_ERR1022334.RAST.CDS.1036

4. Nicotinate-Nucleotide Diphosphorylase (Carboxylating), EC 2.4.2.19
   2 proton + 5-Phospho-alpha-D-ribose 1-diphosphate + quinolinate(2-) => Carbon dioxide + Nicotinate D-ribonucleotide + Diphosphate  (cytosol)
   Genes: Clostridiales_incertae_sedis_nov_ERR1022334.RAST.CDS.1038

5. Nicotinate-Nucleotide Adenylyltransferase, EC 2.7.7.1, 2.7.7.18
   ATP + proton + Nicotinate D-ribonucleotide => Deamino-NAD+ + Diphosphate  (cytosol)
   Genes: Clostridiales_incertae_sedis_nov_ERR1022334.RAST.CDS.1988

6. NAD synthase (nh3), EC 6.3.1.5, 6.3.5.1
   ATP + Deamino-NAD+ + Ammonium => AMP + proton + Nicotinamide adenine dinucleotide + Diphosphate  (cytosol)
   Genes: Clostridiales_incertae_sedis_nov_ERR1022334.RAST.CDS.172

7. Nicotinate-nucleotide dimethylbenzimidazole phosphoribosyltransferase, EC 2.4.2.21
   5,6-Dimethylbenzimidazole + Nicotinate D-ribonucleotide => N1-(5-Phospho-alpha-D-ribosyl)-5,6-dimethylbenzimidazole + proton + Nicotinate  (cytosol)

8. nicotinic acid mononucleotide pyrophosphorylase, EC 6.3.4.21
   ATP + Water + Nicotinate + 5-Phospho-alpha-D-ribose 1-diphosphate => ADP + Nicotinate D-ribonucleotide + hydrogenphosphate + Diphosphate  (cytosol)
   Genes: Clostridiales_incertae_sedis_nov_ERR1022334.RAST.CDS.579

9. Nicotinate D-Ribonucleotide Phosphohydrolase, EC 3.1.3.-, 3.1.3.5
   Water + Nicotinate D-ribonucleotide => Nicotinate D-ribonucleoside + hydrogenphosphate  (cytosol)
   Genes: Clostridiales_incertae_sedis_nov_ERR1022334.RAST.CDS.710 or Clostridiales_incertae_sedis_nov_ERR1022334.RAST.CDS.1579 or Clostridiales_incertae_sedis_nov_ERR1022334.RAST.CDS.2040

10. nucleotide phosphatase, EC 2.4.2.1
   proton + Nicotinate + alpha-D-Ribose 1-phosphate <=> Nicotinate D-ribonucleoside + hydrogenphosphate  (cytosol)
   Genes: Clostridiales_incertae_sedis_nov_ERR1022334.RAST.CDS.907

11. Nicotinamide-D-Ribonucleotide Amidohydrolase, EC 3.5.1.42
   Water + NMN <=> Ammonium + Nicotinate D-ribonucleotide  (cytosol)
   Genes: Clostridiales_incertae_sedis_nov_ERR1022334.RAST.CDS.896

12. NAPRTase, EC 2.4.2.11
   proton + Nicotinate + 5-Phospho-alpha-D-ribose 1-diphosphate => Nicotinate D-ribonucleotide + Diphosphate  (cytosol)
   Genes: Clostridiales_incertae_sedis_nov_ERR1022334.RAST.CDS.579

13. L-aspartate oxidase, EC 1.4.3.16
   L-aspartate + O2 => Hydrogen peroxide + proton + Iminoaspartate  (cytosol)
   Genes: Clostridiales_incertae_sedis_nov_ERR1022334.RAST.CDS.1037

14. NAD diphosphatase, EC 3.6.1.22, 3.6.1.9
   Water + Nicotinamide adenine dinucleotide => AMP + 2 proton + NMN  (cytosol)
   Genes: Clostridiales_incertae_sedis_nov_ERR1022334.RAST.CDS.2444

15. nicotinamide-nucleotide adenylyltransferase, EC 2.7.7.1, 2.7.7.18
   ATP + proton + NMN => Nicotinamide adenine dinucleotide + Diphosphate  (cytosol)
   Genes: Clostridiales_incertae_sedis_nov_ERR1022334.RAST.CDS.1988

16. NAD Kinase, EC 2.7.1.23
   ATP + Nicotinamide adenine dinucleotide => ADP + proton + Nicotinamide adenine dinucleotide phosphate  (cytosol)
   Genes: Clostridiales_incertae_sedis_nov_ERR1022334.RAST.CDS.178

17. NAD kinase (dTTP), EC 2.7.1.23
   dTTP + Nicotinamide adenine dinucleotide => dTDP + proton + Nicotinamide adenine dinucleotide phosphate  (cytosol)
   Genes: Clostridiales_incertae_sedis_nov_ERR1022334.RAST.CDS.178

18. Purine-Nucleoside Phosphorylase, EC 2.4.2.-, 2.4.2.1
   hydrogenphosphate + N-Ribosylnicotinamide <=> proton + Nicotinamide + alpha-D-Ribose 1-phosphate  (cytosol)
   Genes: Clostridiales_incertae_sedis_nov_ERR1022334.RAST.CDS.907

Subsystem: NAD metabolism